Pinene, camphor and geraniol degradation - Streptomyces parvus
KEGG pathway spaz00907
Organism: Streptomyces parvus (Prokaryotes > Bacteria > Actinomycetota > Streptomyces)
Projected from a reference pathway through KEGG orthologs, so not all of it need apply to this organism.
Only part of this genome's gene assignments is listed here.
Class: Metabolism > Metabolism of terpenoids and polyketides

[Reactions]
- 7-Methyl-3-oxo-6-octenoyl-CoA => 5-Methylhex-4-enoyl-CoA. 7-Methyl-3-oxo-6-octenoyl-CoA + CoA <=> 5-Methylhex-4-enoyl-CoA + Acetyl-CoA (R08091, EC 2.3.1.16). Catalysed by acetyl-CoA acyltransferase: ABXI76_27035.
- (2E)-5-Methylhexa-2,4-dienoyl-CoA => 3-Hydroxy-5-methylhex-4-enoyl-CoA. (2E)-5-Methylhexa-2,4-dienoyl-CoA + H2O <=> 3-Hydroxy-5-methylhex-4-enoyl-CoA (R08093, EC 4.2.1.17). Catalysed by 3-hydroxyacyl-CoA dehydrogenase / enoyl-CoA hydratase / 3-hydroxybutyryl-CoA epimerase: ABXI76_03440.
- 3-Hydroxy-5-methylhex-4-enoyl-CoA => 5-Methyl-3-oxo-4-hexenoyl-CoA. 3-Hydroxy-5-methylhex-4-enoyl-CoA + NAD+ <=> 5-Methyl-3-oxo-4-hexenoyl-CoA + NADH + H+ (R08094, EC 1.1.1.35). Catalysed by 3-hydroxyacyl-CoA dehydrogenase / enoyl-CoA hydratase / 3-hydroxybutyryl-CoA epimerase: ABXI76_03440.
- 5-Methyl-3-oxo-4-hexenoyl-CoA => 3-Methylcrotonyl-CoA. 5-Methyl-3-oxo-4-hexenoyl-CoA + CoA <=> 3-Methylcrotonyl-CoA + Acetyl-CoA (R08095, EC 2.3.1.16). Catalysed by acetyl-CoA acyltransferase: ABXI76_27035.
- cis-2-Methyl-5-isopropylhexa-2,5-dienoyl-CoA => 3-Hydroxy-2,6-dimethyl-5-methylene-heptanoyl-CoA. cis-2-Methyl-5-isopropylhexa-2,5-dienoyl-CoA + H2O <=> 3-Hydroxy-2,6-dimethyl-5-methylene-heptanoyl-CoA (R06411, EC 4.2.1.17). Catalysed by 3-hydroxyacyl-CoA dehydrogenase / enoyl-CoA hydratase / 3-hydroxybutyryl-CoA epimerase: ABXI76_03440.
- trans-2-Methyl-5-isopropylhexa-2,5-dienoyl-CoA => 3-Hydroxy-2,6-dimethyl-5-methylene-heptanoyl-CoA. trans-2-Methyl-5-isopropylhexa-2,5-dienoyl-CoA + H2O <=> 3-Hydroxy-2,6-dimethyl-5-methylene-heptanoyl-CoA (R06412, EC 4.2.1.17). Catalysed by 3-hydroxyacyl-CoA dehydrogenase / enoyl-CoA hydratase / 3-hydroxybutyryl-CoA epimerase: ABXI76_03440.
